Cxadr
Organism: Rattus norvegicus
Protein name: Coxsackievirus and adenovirus receptor homolog

Receptors in cell-cell communication lists:
- Cxadr (Coxsackievirus and adenovirus receptor homolog): listed by ConnectomeDB2025; inferred from the human pair; PMID 10814828
- Jaml: listed by ConnectomeDB2025; inferred from the human pair; PMID 15800062